MapMan bin: Cellular respiration > oxidative phosphorylation > cytochrome c oxidase complex
Species: Quercus lobata
Database: MapMan bin assignment (PLAZA 5.0)
Identifier: 2.4.5
Parent bin: Cellular respiration > oxidative phosphorylation
Child terms with annotated genes: Cellular respiration > oxidative phosphorylation > cytochrome c oxidase complex > core components (7); Cellular respiration > oxidative phosphorylation > cytochrome c oxidase complex > accessory assembly components (12)

Cellular respiration > oxidative phosphorylation > cytochrome c oxidase complex > core components (7):
LOC115950567, LOC115974988, QL05p027519, QL10p061777, QL06p051825, LOC115977341, QL04p031979

Cellular respiration > oxidative phosphorylation > cytochrome c oxidase complex > accessory assembly components (12):
QL02p030669, QL08p021806, LOC115955606, HCC1, QL10p013938, QL02p060046, LOC115965796, QL05p021035, QL06p049886, QL12p007232, LOC115962321, QL05p020889
